Sec pathway in Haloarcula marismortui ATCC 43049

Genome GCF_000011085.1 (Euryarchaeota); 4 of 9 orthologous groups present.

- SecY, Preprotein translocase subunit SecY (COG0201): RR_RS11085 (WP_011223736.1, 487 aa)
- Srp, Signal recognition particle GTPase Srp/Ffh (COG0541): RR_RS17865 (WP_004964625.1, 469 aa)
- FtsY, Signal recognition particle GTPase FtsY (COG0552): RR_RS17835 (WP_011224626.1, 429 aa)
- Oxa1, Archaeal membrane insertase Oxa1/YidC (COG1422): RR_RS18870 (WP_004963999.1, 296 aa)
Not found in this genome: SecA (COG0653), SecB (COG1952), SecE (COG0690), SecG (COG1314), YidC (COG0706)
